Starch and sucrose metabolism - Nitrospira japonica
KEGG pathway nja00500
Organism: Nitrospira japonica (Prokaryotes > Bacteria > Nitrospirota > Nitrospira)
Projected from a reference pathway through KEGG orthologs, so not all of it need apply to this organism.
Class: Metabolism > Carbohydrate metabolism

Trehalose biosynthesis, D-glucose-1P => trehalose (module M00565, complete in this genome):
1) D-Glucose 1-phosphate => ADP-glucose. ATP + D-Glucose 1-phosphate <=> Diphosphate + ADP-glucose (R00948, EC 2.7.7.27). Catalysed by glucose-1-phosphate adenylyltransferase: glgC (NSJP_1201), glgC (NSJP_3086).
2) ADP-glucose => Amylose. ADP-glucose + Amylose <=> ADP + Amylose (R02421, EC 2.4.1.21). Catalysed by starch synthase: glgA (NSJP_4076).
3) Amylose <=> Starch (R02110, EC 2.4.1.18). Catalysed by 1,4-alpha-glucan branching enzyme: glgB (NSJP_2231), NSJP_3292, glgB (NSJP_3005).
4) Starch => Maltodextrin. Starch + n H2O <=> (n+1) Maltodextrin (R11261, EC 3.2.1.68). Catalysed by isoamylase: glgX (NSJP_2866), glgX (NSJP_1129).
5) Maltodextrin <=> 1-alpha-D-[(1->4)-alpha-D-Glucosyl](n-1)-alpha-D-glucopyranoside (R01824, EC 5.4.99.15). Catalysed by (1->4)-alpha-D-glucan 1-alpha-D-glucosylmutase: treY (NSJP_1200).
6) 1-alpha-D-[(1->4)-alpha-D-Glucosyl](n-1)-alpha-D-glucopyranoside => alpha,alpha-Trehalose. 1-alpha-D-[(1->4)-alpha-D-Glucosyl](n-1)-alpha-D-glucopyranoside + H2O <=> alpha,alpha-Trehalose + Maltodextrin (R11256, EC 3.2.1.141). Catalysed by maltooligosyltrehalose trehalohydrolase: treZ (NSJP_1181).

Glycogen degradation, glycogen => glucose-6P (module M00855, partly present):
1) Starch => D-Glucose 1-phosphate. Starch + Orthophosphate <=> Amylose + D-Glucose 1-phosphate (R02111, EC 2.4.1.1). Catalysed by glycogen phosphorylase: glgP (NSJP_2867), glgP (NSJP_2319); 4-alpha-glucanotransferase: malQ (NSJP_2299).
2) D-Glucose 1-phosphate <=> D-Glucose 6-phosphate (R08639, EC 5.4.2.2). Catalysed by phosphoglucomutase: pgm (NSJP_2853); phosphomannomutase / phosphoglucomutase: algC (NSJP_4120).

Further reactions:
- D-Glucose 1-phosphate => UDP-glucose. UTP + D-Glucose 1-phosphate <=> Diphosphate + UDP-glucose (R00289, EC 2.7.7.9). Catalysed by UTP--glucose-1-phosphate uridylyltransferase: galU (NSJP_0023).
- D-Glucose 1-phosphate => CDP-glucose. CTP + D-Glucose 1-phosphate <=> Diphosphate + CDP-glucose (R00956, EC 2.7.7.33). Catalysed by glucose-1-phosphate cytidylyltransferase: NSJP_3818, rfbF (NSJP_4062).
- D-Glucose => D-Glucose 6-phosphate. ATP + D-Glucose <=> ADP + D-Glucose 6-phosphate (R00299, EC 2.7.1.2). Catalysed by glucokinase: glk (NSJP_1399).
- D-Glucose + ADP-glucose => alpha,alpha-Trehalose. ADP-glucose + D-Glucose <=> alpha,alpha-Trehalose + ADP (R08946, EC 2.4.1.245). Catalysed by trehalose synthase: treT (NSJP_2226).
- D-Glucose + UDP-glucose => alpha,alpha-Trehalose. UDP-glucose + D-Glucose <=> alpha,alpha-Trehalose + UDP (R11306, EC 2.4.1.245). Catalysed by trehalose synthase: treT.
- D-Glucose 6-phosphate <=> D-Fructose 6-phosphate (R00771, EC 5.3.1.9). Catalysed by glucose-6-phosphate isomerase: pgi (NSJP_2854).
- UDP-glucose + D-Glucose 6-phosphate => alpha,alpha'-Trehalose 6-phosphate. UDP-glucose + alpha-D-Glucose 6-phosphate <=> UDP + alpha,alpha'-Trehalose 6-phosphate (R02737, EC 2.4.1.15). Catalysed by trehalose 6-phosphate synthase/phosphatase: otsA (NSJP_1119).
- alpha,alpha'-Trehalose 6-phosphate => alpha,alpha-Trehalose. alpha,alpha'-Trehalose 6-phosphate + H2O <=> alpha,alpha-Trehalose + Orthophosphate (R02778, EC 3.1.3.12). Catalysed by trehalose 6-phosphate phosphatase: otsB (NSJP_1118); trehalose 6-phosphate synthase/phosphatase: otsA.
- alpha-Maltose 1-phosphate => Amylose. alpha-Maltose 1-phosphate + Amylose(n) <=> Orthophosphate + Amylose(n+2) (R09994, EC 2.4.99.16). Catalysed by starch synthase (maltosyl-transferring): glgE (NSJP_2229).
- Starch <=> Dextrin + Maltose (R02112, EC 3.2.1.1). Catalysed by maltose alpha-D-glucosyltransferase / alpha-amylase: treS (NSJP_2225).
- Maltose => D-Glucose. Maltose + H2O <=> 2 D-Glucose (R00028, EC 3.2.1.20). Catalysed by alpha-glucosidase: aglA (NSJP_2562).
- Maltose <=> alpha,alpha-Trehalose (R01557, EC 5.4.99.16). Catalysed by maltose alpha-D-glucosyltransferase / alpha-amylase: treS.
- Maltose => D-Glucose + Amylose. Amylose + n D-Glucose <=> n Maltose (R05196, EC 2.4.1.25). Catalysed by 4-alpha-glucanotransferase: malQ.
- Maltose => alpha-Maltose 1-phosphate. ATP + Maltose <=> ADP + alpha-Maltose 1-phosphate (R09945, EC 2.7.1.175). Catalysed by maltokinase: NSJP_2230.
- Maltodextrin => Maltose. Maltodextrin + H2O <=> Maltose (R11262, EC 3.2.1.1). Catalysed by maltose alpha-D-glucosyltransferase / alpha-amylase: treS.
- Sucrose => D-Glucose + D-Fructose. Sucrose + H2O <=> D-Fructose + D-Glucose (R00801, EC 3.2.1.20). Catalysed by alpha-glucosidase: aglA.

Modules complete in this genome:
- Trehalose biosynthesis, D-glucose-1P => trehalose (M00565)
- Glycogen biosynthesis, glucose-1P => glycogen/starch (M00854)
